Protein modification > phosphorylation > bifunctional protein kinase and mRNA endoribonuclease (IRE)
Helianthus annuus, MapMan bin assignment (PLAZA 5.0)

Identifier: 18.4.12
Parent bin: Protein modification > phosphorylation

Genes assigned to this bin (4):
HanXRQChr15g0482881, HanXRQChr15g0482891, HanXRQChr16g0531931, HanXRQChr14g0427841
